Organism: Ostreococcus lucimarinus. PlantSEED functional roles with their genes and reactions; genes were assigned by protein similarity to curated Arabidopsis enzymes.

Glycerol-3-phosphate dehydrogenase [NAD+] (EC 1.1.1.8)
  genes: 13848, 31319
  NAD + Glycerol-3-phosphate <=> NADH + H+ + Glycerone-phosphate
Glycerol-3-phosphate acyltransferase (EC 2.3.1.15)
  genes: 51690, 30035, 119500
  Glycerol-3-phosphate + Acyl-[acyl-carrier protein] <=> ACP + ACYL-SN-GLYCEROL-3P
  Glycerol-3-phosphate + Palmitoyl-CoA <=> CoA + 1-Palmitoylglycerol 3-phosphate
  Glycerol-3-phosphate + strcoa <=> CoA + 1-octadecanoyl-sn-glycerol 3-phosphate
1-acyl-sn-glycerol-3-phosphate acyltransferase (EC 2.3.1.51)
  genes: 32744
  Acyl-[acyl-carrier protein] + ACYL-SN-GLYCEROL-3P <=> ACP + L-PHOSPHATIDATE
  Palmitoyl-CoA + 1-Palmitoylglycerol 3-phosphate <=> CoA + dipalmitoyl phosphatidate
Phosphatidate cytidylyltransferase (EC 2.7.7.41)
  genes: 37424, 32481
  CTP + H+ + dipalmitoyl phosphatidate <=> PPi + CDP-1,2-dipalmitoylglycerol
  CTP + H+ + 1,2-(9Z-octadecenoyl)-sn-glycero-3-phosphate <=> PPi + CDP-1,2-dioctadecenoylglycerol
CDP-diacylglycerol--glycerol-3-phosphate 3-phosphatidyltransferase (EC 2.7.8.5)
  genes: 39077
  Glycerol-3-phosphate + CDP-1,2-dipalmitoylglycerol <=> CMP + H+ + 1,2-dipalmitoyl-phosphatidylglycerol-phosphate
  Glycerol-3-phosphate + CDP-1-18:1(9Z)-2-16:0-glycerol <=> CMP + H+ + phosphatidylglycerophosphate (1-18:1(9Z), 2-16:1)

PlantSEED subsystem: CDP-diacylglycerol biosynthesis.
Class: Lipids
MetaCyc pathways covered: CDP-diacylglycerol biosynthesis I; CDP-diacylglycerol biosynthesis II